Butanoate metabolism in Chitinophaga pinensis DSM 2588
Subsystem of EMBL GEMs Chitinophaga pinensis DSM 2588, a genome-scale metabolic model of Chitinophaga pinensis DSM 2588. It holds 3 reactions and 4 genes.
The model file names no subsystems; reactions are grouped by the subsystem or pathway that their identifiers have in BiGG, VMH, KEGG or MetaCyc, so a group may be only a fragment of its pathway.

- NAD+ + R Acetoin => H+ + NADH + Diacetyl in the cytosol. Acetoin dehydrogenase (EC 1.1.1.303), encoded by WP_012791733.1.
- NADP+ + R Acetoin => H+ + NADPH + Diacetyl in the cytosol. Acetoin dehydrogenase, encoded by WP_012791733.1.
- CO2 + H2O <=> H+ + Bicarbonate in the cytosol. HCO3 equilibration reaction (EC 4.2.1.1), encoded by WP_012788453.1 or WP_012788454.1 or WP_012794097.1 (can also be spontaneous).